Organism: Avicennia marina
Source: MapMan bin assignment (PLAZA 5.0)

Cytosolic triose-phosphate isomerase (1):
MSTRG.8991

Cytosolic fructose-bisphosphate aldolase (4):
MSTRG.15816, MSTRG.10352, MSTRG.19233, MSTRG.5811

Cytosolic fructose-1,6-bisphosphatase (1):
MSTRG.1359

Cytosolic phosphoglucose isomerase (2):
MSTRG.1282 MSTRG.25165

Cytosolic phosphoglucomutase (2):
MSTRG.13610, MSTRG.2147

Cytosolic UDP-glucose pyrophosphorylase (2):
MSTRG.3676, MSTRG.20625

Synthase (2):
MSTRG.26349, MSTRG.4234

Phosphatase (2):
MSTRG.19325, MSTRG.26590

MapMan bin: Carbohydrate metabolism > sucrose metabolism > biosynthesis
Identifier: 3.1.2
Parent bin: Carbohydrate metabolism > sucrose metabolism
Child terms with annotated genes: Carbohydrate metabolism > sucrose metabolism > biosynthesis > cytosolic triose-phosphate isomerase (1); Carbohydrate metabolism > sucrose metabolism > biosynthesis > cytosolic fructose-bisphosphate aldolase (4); Carbohydrate metabolism > sucrose metabolism > biosynthesis > cytosolic fructose-1,6-bisphosphatase (1); Carbohydrate metabolism > sucrose metabolism > biosynthesis > cytosolic phosphoglucose isomerase (2); Carbohydrate metabolism > sucrose metabolism > biosynthesis > cytosolic phosphoglucomutase (2); Carbohydrate metabolism > sucrose metabolism > biosynthesis > cytosolic UDP-glucose pyrophosphorylase (2); Carbohydrate metabolism > sucrose metabolism > biosynthesis > sucrose-phosphate synthase (2); Carbohydrate metabolism > sucrose metabolism > biosynthesis > sucrose-phosphate phosphatase (2)
